# Tyrosine metabolism - Phycicoccus sp. HDW14
KEGG pathway phw00350
Organism: Phycicoccus sp. HDW14 (Prokaryotes > Bacteria > Actinomycetota > Phycicoccus)
Genes are placed on KEGG's reference pathway by orthology. The organism may not use every step.
Class: Metabolism > Amino acid metabolism

[Reactions]
* L-Tyrosine <=> 3-(4-Hydroxyphenyl)pyruvate. L-Tyrosine + 2-Oxoglutarate <=> 3-(4-Hydroxyphenyl)pyruvate + L-Glutamate (R00734, EC 2.6.1.9). Catalysed by histidinol-phosphate aminotransferase: G7075_07970, hisC (G7075_15430).
* 3-(4-Hydroxyphenyl)pyruvate => Homogentisate. 3-(4-Hydroxyphenyl)pyruvate + Oxygen <=> Homogentisate + CO2 (R02521, EC 1.13.11.27). Catalysed by 4-hydroxyphenylpyruvate dioxygenase: hppD (G7075_09895).
* 3,4-Dihydroxy-L-phenylalanine => Dopamine. 3,4-Dihydroxy-L-phenylalanine <=> Dopamine + CO2 (R02080, EC 4.1.1.28). Catalysed by aromatic-L-amino-acid/L-tryptophan decarboxylase: G7075_07170, G7075_09080.
* L-Tyrosine => Tyramine. L-Tyrosine <=> Tyramine + CO2 (R00736, EC 4.1.1.28). Catalysed by aromatic-L-amino-acid/L-tryptophan decarboxylase: G7075_07170, G7075_09080.
* Maleylpyruvate <=> 3-Fumarylpyruvate (R03868, EC 5.2.1.4). Catalysed by maleylpyruvate isomerase: G7075_07125.
* Succinate semialdehyde => Succinate. Succinate semialdehyde + NAD+ + H2O <=> Succinate + NADH + H+ (R00713, EC 1.2.1.16). Catalysed by succinate-semialdehyde dehydrogenase / glutarate-semialdehyde dehydrogenase: G7075_03810, G7075_11615.
* Succinate semialdehyde => Succinate. Succinate semialdehyde + NADP+ + H2O <=> Succinate + NADPH + H+ (R00714, EC 1.2.1.16, 1.2.1.79). Catalysed by succinate-semialdehyde dehydrogenase / glutarate-semialdehyde dehydrogenase: G7075_03810, G7075_11615.
* 3,4-Dihydroxyphenylethyleneglycol <=> 3,4-Dihydroxymandelaldehyde. 3,4-Dihydroxyphenylethyleneglycol + NAD+ <=> 3,4-Dihydroxymandelaldehyde + NADH + H+ (R04880, EC 1.1.1.1). Catalysed by alcohol dehydrogenase, propanol-preferring: G7075_17805.
